A KEGG organism pathway
Organism: Salisediminibacterium beveridgei (Prokaryotes > Bacteria > Bacilli > Salisediminibacterium)
Projected from a reference pathway through KEGG orthologs, so not all of it need apply to this organism.

Interactions and regulation (reference wiring, genes placed by orthology)
* luxS is linked to R-THMF (relation type not given).

Genes
* luxS (BBEV_1979): S-ribosylhomocysteine lyase / Autoinducer-2 production protein LuxS [K07173; EC 4.4.1.21]
* hfq (BBEV_1745): RNA-binding protein Hfq [K03666]
* trpE (BBEV_1447): Anthranilate synthase, aminase component [K01657; EC 4.1.3.27]
* BBEV_0062: ABC transporter, periplasmic substrate-binding protein YnjB [K02055]
* wtpB (BBEV_0064): Molybdate/tungstate transport system permease protein wtpB [K02053]
* cysU (BBEV_0063): ABC Transporter Permease [K02054]
* BBEV_0065: ABC transporter ATP-binding protein [K02052]
* lcfA-1 (BBEV_0933): Long-chain-fatty-acid--CoA ligase [K01897; EC 6.2.1.3]
* lcfA-2 (BBEV_0934): Long-chain-fatty-acid--CoA ligase [K01897; EC 6.2.1.3]
* fnr-2 (BBEV_0813): transcriptional regulator, Crp/Fnr family [K10914]
* ntcA (BBEV_1407): transcriptional regulator, Crp/Fnr family [K10914]
* crp (BBEV_2327): Carbon monoxide-responsive transcriptional activator CooA [K10914]
* fnr-5 (BBEV_2085): transcriptional regulator, Crp/Fnr family [K10914]
* ribD (BBEV_1385): Diaminohydroxyphosphoribosylaminopyrimidine deaminase [K11752; EC 3.5.4.26, 1.1.1.193]
* hbpA (BBEV_1554): Dipeptide-binding ABC transporter, periplasmic substrate-binding component [K02035]
* appA (BBEV_3363): Oligopeptide ABC transporter, periplasmic oligopeptide-binding protein AppA/OppA [K02035]
* xp55 (BBEV_2324): Dipeptide-binding ABC transporter, periplasmic substrate-binding component [K02035]
* BBEV_0125: oligopeptide ABC transporter periplasmic substrate-binding protein [K02035]
* BBEV_0071: oligopeptide ABC transporter periplasmic substrate-binding protein [K02035]
* dppB-3 (BBEV_1555): Dipeptide transport system permease protein DppB [K02033]
* appB-3 (BBEV_3362): Oligopeptide ABC transporter subunit, AppB/OppB [K02033]
* appB-2 (BBEV_2323): Oligopeptide ABC transporter subunit, AppB/OppB [K02033]
* appB-1 (BBEV_0126): Oligopeptide ABC transporter subunit, AppB/OppB [K02033]
* dppB-1 (BBEV_0069): Dipeptide transport system permease protein DppB [K02033]
* dppC-3 (BBEV_1556): Dipeptide transport system permease protein DppC [K02034]
* appC-2 (BBEV_3361): Oligopeptide transport system permease protein AppC/OppC [K02034]
* dppC-4 (BBEV_2322): Dipeptide transport system permease protein DppC [K02034]
* appC-1 (BBEV_0127): Oligopeptide transport system permease protein AppC/OppC [K02034]
* dppC-1 (BBEV_0070): Dipeptide transport system permease protein DppC [K02034]
* appD-3 (BBEV_1552): Oligopeptide transport ATP-binding protein AppD/OppD [K02031]
* appD-4 (BBEV_3365): Oligopeptide transport ATP-binding protein AppD/OppD [K02031]
* dppD-2 (BBEV_2321): Dipeptide transport ATP-binding protein DppD [K02031]
* appD-1 (BBEV_0128): Oligopeptide transport ATP-binding protein AppD/OppD [K02031]
* dppD-1 (BBEV_0068): Oligopeptide transport ATP-binding protein OppD [K02031]
* appD-2 (BBEV_0433): Oligopeptide transport ATP-binding protein AppD/OppD [K02031]
* appF-1 (BBEV_0067): Oligopeptide transport ATP-binding protein AppF/OppF [K02032]
* appF-3 (BBEV_0432): Oligopeptide transport ATP-binding protein AppF/OppF [K02032]
* appF-4 (BBEV_1553): Oligopeptide transport ATP-binding protein AppF/OppF [K02032]
* appF-5 (BBEV_3364): Oligopeptide transport ATP-binding protein AppF/OppF [K02032]
* oxaA-1 (BBEV_0007): Inner membrane protein translocase component YidC, short form OxaI-like [K03217]
* oxaA-2 (BBEV_0082): Inner membrane protein translocase component YidC, short form OxaI-like [K03217]
* secE (BBEV_3261): Preprotein translocase subunit SecE [K03073]
* secG (BBEV_0593): Preprotein translocase subunit SecG [K03075]
* secY (BBEV_0606): Preprotein translocase secY subunit [K03076]
* yajC (BBEV_1111): Preprotein translocase subunit YajC [K03210]
* secA (BBEV_0550): Protein export cytoplasm protein SecA ATPase RNA helicase [K03070; EC 7.4.2.8]
* ftsY (BBEV_1854): Signal recognition particle receptor protein FtsY, alpha subunit [K03110]
* ffh (BBEV_1852): Signal recognition particle, subunit Ffh SRP54 [K03106; EC 3.6.5.4]
* BBEV_0512: two-component response regulator [K07692]
* degU (BBEV_0500): Transcriptional regulator DegU, LuxR family [K07692]
* spo0F (BBEV_0159): Sporulation initiation phosphotransferase (Spo0F) [K02490]
* spo0B (BBEV_1102): Sporulation initiation phosphotransferase B (Spo0B) [K06375; EC 2.7.-.-]

This pathway is Quorum sensing - Salisediminibacterium beveridgei.
KEGG pathway bbev02024
Class: Cellular Processes > Cellular community - prokaryotes

Quorum sensing (QS) is a regulatory system that allows bacteria to share information about cell density and adjust gene expression accordingly. All QS bacteria produce and release chemical signal molecules called autoinducers (AIs) that increase in concentration as a function of cell density. The most commonly studied AIs belong to one of the following three categories: acylated homoserine lactones, also referred to as AI-1, used by Gram-negative bacteria; peptide signals, used by Gram-positive bacteria; and AI-2, used by both Gram-negative and Gram-positive bacteria. QS can be divided into at least 4 steps: production of AIs by the bacterial cell; release of AIs, either actively or passively, into the surrounding environment; recognition of AIs by specific receptors; and leading to changes in gene regulation once they exceed a threshold concentration. The processes controlled by QS include virulence, competence, conjugation, antibiotic production, motility, sporulation, and biofilm formation.
